L-arginine biosynthesis in Pseudoduganella rivuli

Class: Amino-acid biosynthesis. Proteins placed by automatic annotation (unreviewed entries).

Sub-pathway: N(2)-acetyl-L-ornithine from L-glutamate
Step 1 of 4: amino-acid N-acetyltransferase (EC 2.3.1.1). Genes: argA (GJ700_30360, A0A7X2ITW3)
  L-glutamate + acetyl-CoA = N-acetyl-L-glutamate + CoA + H(+) [RHEA:24292]
Step 1 of 4: amino-acid N-acetyltransferase (EC 2.3.1.1); glutamate N-acetyltransferase (EC 2.3.1.35). Genes: argJ (GJ700_15080, A0A7X2IN06)
  L-glutamate + acetyl-CoA = N-acetyl-L-glutamate + CoA + H(+) [RHEA:24292]
  N(2)-acetyl-L-ornithine + L-glutamate = N-acetyl-L-glutamate + L-ornithine [RHEA:15349]
Step 2 of 4: acetylglutamate kinase (EC 2.7.2.8). Genes: argB (GJ700_03290, A0A7X2LSA5)
  N-acetyl-L-glutamate + ATP = N-acetyl-L-glutamyl 5-phosphate + ADP [RHEA:14629]
Step 3 of 4: N-acetyl-gamma-glutamyl-phosphate reductase (EC 1.2.1.38). Genes: argC (GJ700_08115, A0A7X2IKW4), argC (GJ700_15995, A0A7X2INV4)
  N-acetyl-L-glutamate 5-semialdehyde + phosphate + NADP(+) = N-acetyl-L-glutamyl 5-phosphate + NADPH + H(+) [RHEA:21588]
Step 4 of 4: acetylornithine transaminase (EC 2.6.1.11). Genes: astC (GJ700_26935, A0A7X2ISU0)
  N(2)-acetyl-L-ornithine + 2-oxoglutarate = N-acetyl-L-glutamate 5-semialdehyde + L-glutamate [RHEA:18049]

Sub-pathway: carbamoyl phosphate from bicarbonate
Step 1 of 1: carbamoyl-phosphate synthase (glutamine-hydrolyzing) (EC 6.3.5.5). Genes: carA (GJ700_23630, A0A7X2IRZ3), carA (GJ700_19635, A0A7X2LUG6)
  hydrogencarbonate + L-glutamine + 2 ATP + H2O = carbamoyl phosphate + L-glutamate + 2 ADP + phosphate + 2 H(+) [RHEA:18633]
  L-glutamine + H2O = L-glutamate + NH4(+) [RHEA:15889]
Step 1 of 1: carbamoyl-phosphate synthase (glutamine-hydrolyzing) (EC 6.3.5.5); carbamoyl-phosphate synthase (ammonia) (EC 6.3.4.16). Genes: carB (GJ700_23625, A0A7X2IR91), carB (GJ700_19630, A0A7X2LVC6)
  hydrogencarbonate + L-glutamine + 2 ATP + H2O = carbamoyl phosphate + L-glutamate + 2 ADP + phosphate + 2 H(+) [RHEA:18633]
  hydrogencarbonate + NH4(+) + 2 ATP = carbamoyl phosphate + 2 ADP + phosphate + 2 H(+) [RHEA:18029]

Sub-pathway: L-arginine from L-ornithine and carbamoyl phosphate
Step 1 of 3: ornithine carbamoyltransferase (EC 2.1.3.3). Genes: argF (GJ700_12085, A0A7X2LRH0)
  carbamoyl phosphate + L-ornithine = L-citrulline + phosphate + H(+) [RHEA:19513]
Step 2 of 3: argininosuccinate synthase (EC 6.3.4.5). Genes: argG (GJ700_12090, A0A7X2LSN4)
  L-citrulline + L-aspartate + ATP = 2-(N(omega)-L-arginino)succinate + AMP + diphosphate + H(+) [RHEA:10932]
Step 3 of 3: argininosuccinate lyase (EC 4.3.2.1). Genes: argH (GJ700_23190, A0A7X2IRE6)
  2-(N(omega)-L-arginino)succinate = fumarate + L-arginine [RHEA:24020]
